One subsystem of EMBL GEMs Bradyrhizobium valentinum LmjM3, a genome-scale metabolic model of Bradyrhizobium valentinum LmjM3: 7 reactions and 6 genes.
The model file names no subsystems; reactions are grouped by the subsystem or pathway that their identifiers have in BiGG, VMH, KEGG or MetaCyc, so a group may be only a fragment of its pathway.

1. L-alanine dehydrogenase, EC 1.4.1.1
   L-Alanine + H2O + NAD+ → H+ + NADH + Ammonium + Pyruvate  (cytosol)
   Genes: WP_057853330.1 or WP_057855187.1

2. Citramalate synthase
   Acetyl-CoA + H2O + Pyruvate → CoA + H+ + Citramalate  (cytosol)
   Genes: WP_057849940.1

3. Citramalate dehydratase
   Citramalate ⇌ H2O + Citraconate  (cytosol)

4. 3-methylmalate hydratase, EC 4.2.1.35
   H2O + Citraconate ⇌ D-erythro-3-Methylmalate  (cytosol)

5. 3-methylmalate dehydrogenase, EC 1.1.1
   NAD+ + D-erythro-3-Methylmalate → H+ + NADH + 2-methyl-3-oxosuccinate  (cytosol)
   Genes: WP_057855428.1

6. 2-methyl-3-oxosuccinate decarboxylation, EC 4.1.1.3
   H+ + 2-methyl-3-oxosuccinate → 2-Oxobutanoate + CO2  (cytosol)
   Genes: none (spontaneous)

7. Ornithine transacetylase, EC 2.3.1.35
   N2-Acetyl-L-ornithine + L-Glutamate ⇌ N-Acetyl-L-glutamate + Ornithine  (cytosol)
   Genes: WP_057852457.1 or WP_057854920.1

Genes: WP_057855428.1, WP_057853330.1, WP_057855187.1, WP_057849940.1, WP_057852457.1, WP_057854920.1

Subsystem: Amino Acid Metabolism